KBase model GCF_001022135.1: Glycolysis / Gluconeogenesis
Organism: Phytobacter ursingii
23 reactions and 56 genes.
The model file names no subsystems; reactions are grouped by the subsystem or pathway that their identifiers have in BiGG, VMH, KEGG or MetaCyc, so a group may be only a fragment of its pathway.

1. ATP:oxaloacetate carboxy-lyase (transphosphorylating;phosphoenolpyruvate-forming), EC 4.1.1.49
   ATP + Oxaloacetate => ADP + CO2 + Phosphoenolpyruvate  (cytosol)
   Genes: AB182_RS27385
   KEGG R00341

2. ATP:pyruvate 2-O-phosphotransferase, EC 2.7.1.40
   ATP + Pyruvate <=> ADP + Phosphoenolpyruvate + H+  (cytosol)
   Genes: AB182_RS15605 and AB182_RS10420
   KEGG R00200

3. 2-phospho-D-glycerate hydro-lyase (phosphoenolpyruvate-forming), EC 4.2.1.11
   2-Phospho-D-glycerate <=> H2O + Phosphoenolpyruvate  (cytosol)
   Genes: AB182_RS04525 and AB182_RS20205
   KEGG R00658

4. Salicin 6-phosphate glucohydrolase, EC 3.2.1.86
   H2O + Salicin-6P => beta-D-Glucose 6-phosphate + Saligenin  (cytosol)
   Genes: AB182_RS04830 or (AB182_RS06740 and AB182_RS17220 and AB182_RS07570 and AB182_RS17095 and AB182_RS17225 and AB182_RS03810)
   KEGG R05134

5. beta-D-Glucose 6-phosphate ketol-isomerase, EC 5.3.1.9
   beta-D-Glucose 6-phosphate <=> D-fructose-6-phosphate  (cytosol)
   Genes: AB182_RS23505
   KEGG R03321

6. ATP:beta-D-glucose 6-phosphotransferase, EC 2.7.1.1, 2.7.1.2
   ATP + beta-D-Glucose <=> ADP + H+ + beta-D-Glucose 6-phosphate  (cytosol)
   Genes: AB182_RS06440 and AB182_RS24785
   KEGG R01600

7. alpha-D-Glucose 6-phosphate ketol-isomerase, EC 5.1.3.15, 5.3.1.9
   D-glucose-6-phosphate <=> beta-D-Glucose 6-phosphate  (cytosol)
   Genes: AB182_RS23505
   KEGG R02739

8. D-Glyceraldehyde-3-phosphate:NAD+ oxidoreductase(phosphorylating), EC 1.2.1.12, 1.2.1.59
   NAD + Phosphate + Glyceraldehyde3-phosphate <=> NADH + H+ + 1,3-Bisphospho-D-glycerate  (cytosol)
   Genes: AB182_RS12745 and AB182_RS12150 and AB182_RS09915
   KEGG R01061

9. ATP:3-phospho-D-glycerate 1-phosphotransferase, EC 2.7.2.3
   ATP + 3-Phosphoglycerate <=> ADP + 1,3-Bisphospho-D-glycerate  (cytosol)
   Genes: AB182_RS03720
   KEGG R01512

10. 3-Phospho-D-glyceroyl phosphate phosphohydrolase, EC 3.6.1.7
   H2O + 1,3-Bisphospho-D-glycerate => Phosphate + H+ + 3-Phosphoglycerate  (cytosol)
   Genes: AB182_RS16130
   KEGG R01515

11. 2-Phospho-D-glycerate 2,3-phosphomutase, EC 5.4.2.1, 5.4.2.11, 5.4.2.12
   2-Phospho-D-glycerate <=> 3-Phosphoglycerate  (cytosol)
   Genes: (AB182_RS21750 and AB182_RS17465 and AB182_RS10375) or AB182_RS26135
   KEGG R01518

12. (S)-Lactate:NAD+ oxidoreductase, EC 1.1.1.27
   NAD + L-Lactate <=> NADH + Pyruvate + H+  (cytosol)
   Genes: AB182_RS10080 and AB182_RS26170 and AB182_RS11690
   KEGG R00703

13. pyruvate:thiamin diphosphate acetaldehydetransferase (decarboxylating), EC 1.2.4.1, 2.2.1.6, 4.1.1.1
   Pyruvate + TPP + H+ => CO2 + 2-Hydroxyethyl-ThPP  (cytosol)
   Genes: (AB182_RS24330 and AB182_RS25415 and AB182_RS21300 and AB182_RS25420 and AB182_RS24325 and AB182_RS21305) or AB182_RS13945 or AB182_RS21125
   KEGG R00014

14. 2-(alpha-Hydroxyethyl)thiamine diphosphate:lipoamide, EC 1.2.4.1
   Lipoamide + 2-Hydroxyethyl-ThPP <=> TPP + S-Acetyldihydrolipoamide  (cytosol)
   Genes: AB182_RS21125
   KEGG R03270

15. acetyl-CoA:enzyme N6-(dihydrolipoyl)lysine S-acetyltransferase, EC 2.3.1.12
   Acetyl-CoA + Dihydrolipoamide <=> CoA + S-Acetyldihydrolipoamide  (cytosol)
   Genes: AB182_RS21120
   KEGG R02569

16. D-glyceraldehyde-3-phosphate aldose-ketose-isomerase, EC 5.3.1.1
   Glyceraldehyde3-phosphate <=> Glycerone-phosphate  (cytosol)
   Genes: AB182_RS24600 and AB182_RS28810
   KEGG R01015

17. glycogen synthase (ADPGlc), EC 2.4.1.21
   ADPglucose + glycogen(n-1) <=> ADP + Glycogen  (cytosol)
   Genes: AB182_RS27275

18. Arbutin 6-phosphate glucohydrolase, EC 3.2.1.86
   H2O + Arbutin-6P => Quinol + beta-D-Glucose 6-phosphate  (cytosol)
   Genes: AB182_RS04830 or (AB182_RS06740 and AB182_RS17220 and AB182_RS07570 and AB182_RS17095 and AB182_RS17225 and AB182_RS03810)
   KEGG R05133

19. Ethanol:NAD+ oxidoreductase, EC 1.1.1.1, 1.1.1.71
   NAD + Ethanol <=> NADH + H+ + Acetaldehyde  (cytosol)
   Genes: AB182_RS13290 and AB182_RS26905 and AB182_RS14335 and AB182_RS22305 and AB182_RS24935 and AB182_RS25290 and AB182_RS11670 and AB182_RS14730 and AB182_RS14075 and AB182_RS10430
   KEGG R00754

20. Acetaldehyde:NAD+ oxidoreductase, EC 1.2.1.3, 1.2.1.5
   H2O + NAD + Acetaldehyde => NADH + Acetate + 2 H+  (cytosol)
   Genes: AB182_RS00860 and AB182_RS14880 and AB182_RS11760
   KEGG R00710

21. Acetate:CoA ligase (AMP-forming), EC 6.2.1.1
   ATP + CoA + Acetate <=> PPi + AMP + Acetyl-CoA + H+  (cytosol)
   Genes: AB182_RS23265
   KEGG R00235

22. alpha-D-Glucose 1-phosphate 1,6-phosphomutase, EC 5.4.2.2, 5.4.2.5
   Glucose-1-phosphate <=> D-glucose-6-phosphate  (cytosol)
   Genes: AB182_RS17695
   KEGG R08639

23. D-glucose 1-epimerase, EC 5.1.3.3
   D-Glucose <=> beta-D-Glucose  (cytosol)
   Genes: AB182_RS24920 and AB182_RS17460
   KEGG R01602

Genes: AB182_RS27385, AB182_RS21125, AB182_RS15605, AB182_RS10420, AB182_RS04830, AB182_RS06740, AB182_RS17220, AB182_RS07570, AB182_RS17095, AB182_RS17225, AB182_RS03810, AB182_RS12745, AB182_RS12150, AB182_RS09915, AB182_RS00860, AB182_RS14880, AB182_RS11760, AB182_RS23505, AB182_RS10080, AB182_RS26170, AB182_RS11690, AB182_RS24600, AB182_RS28810, AB182_RS27275, AB182_RS21120, AB182_RS06440, AB182_RS24785, AB182_RS03720, AB182_RS21750, AB182_RS17465, AB182_RS10375, AB182_RS26135, AB182_RS16130, AB182_RS13290, AB182_RS26905, AB182_RS14335, AB182_RS22305, AB182_RS24935, AB182_RS25290, AB182_RS11670, AB182_RS14730, AB182_RS14075, AB182_RS10430, AB182_RS24330, AB182_RS25415, AB182_RS21300, AB182_RS25420, AB182_RS24325, AB182_RS21305, AB182_RS13945, AB182_RS04525, AB182_RS20205, AB182_RS23265, AB182_RS17695, AB182_RS24920, AB182_RS17460